Protein translocation > nucleus > nucleocytoplasmic transport > nuclear pore complex (NPC) > linker subcomplex
Zoysia japonica ssp. nagirizaki, MapMan bin assignment (PLAZA 5.0)

Identifier: 23.5.1.1.3
Parent bin: Protein translocation > nucleus > nucleocytoplasmic transport > nuclear pore complex (NPC)
Child terms with annotated genes: Protein translocation > nucleus > nucleocytoplasmic transport > nuclear pore complex (NPC) > linker subcomplex > scaffold nucleoporin (NUP93) (1); Protein translocation > nucleus > nucleocytoplasmic transport > nuclear pore complex (NPC) > linker subcomplex > scaffold nucleoporin (NUP88) (1)

Protein translocation > nucleus > nucleocytoplasmic transport > nuclear pore complex (NPC) > linker subcomplex > scaffold nucleoporin (NUP93) (1):
Zjn_sc00002.1.g01490.1.sm.mkhc

Protein translocation > nucleus > nucleocytoplasmic transport > nuclear pore complex (NPC) > linker subcomplex > scaffold nucleoporin (NUP88) (1):
- Zjn_sc00023.1.g02640.1.am.mkhc
